MapMan bin: Protein biosynthesis > ribosome biogenesis
Species: Chenopodium quinoa
Database: MapMan bin assignment (MapMan store resource 546)
Identifier: 17.1
Parent bin: Protein biosynthesis
Child terms with annotated genes: Protein biosynthesis > ribosome biogenesis > rRNA biosynthesis (62); Protein biosynthesis > ribosome biogenesis > large ribosomal subunit (LSU) (269); Protein biosynthesis > ribosome biogenesis > small ribosomal subunit (SSU) (193); Protein biosynthesis > ribosome biogenesis > ribosome assembly (2)

Protein biosynthesis > ribosome biogenesis > rRNA biosynthesis (62):
- aur62000198-ra
- aur62000209-ra
- aur62000941-ra
- aur62001117-ra
- aur62001402-ra
- aur62001800-ra
- aur62002759-ra
- aur62003538-ra
- aur62004116-ra
- aur62004429-ra
- aur62005026-ra
- aur62006555-ra
- aur62007631-ra
- aur62008313-ra
- aur62010278-ra
- aur62010616-ra
- aur62011121-ra
- aur62011811-ra
- aur62011815-ra
- aur62012293-ra
- aur62012809-ra
- aur62013370-ra
- aur62014125-ra
- aur62014308-ra
- aur62014975-ra
- aur62015117-ra
- aur62015585-ra
- aur62016163-ra
- aur62016559-ra
- aur62017259-ra
- aur62017579-ra
- aur62017852-ra
- aur62020969-ra
- aur62021142-ra
- aur62021325-ra
- aur62021333-ra
- aur62021784-ra
- aur62021844-ra
- aur62022117-ra
- aur62022636-ra
- aur62022932-ra
- aur62024655-ra
- aur62024659-ra
- aur62025613-ra
- aur62026558-ra
- aur62027298-ra
- aur62029640-ra
- aur62030665-ra
- aur62031396-ra
- aur62032690-ra
- aur62033248-ra
- aur62033365-ra
- aur62034103-ra
- aur62035029-ra
- aur62035077-ra
- aur62035735-ra
- aur62039111-ra
- aur62039423-ra
- aur62040037-ra
- aur62043152-ra
- aur62043501-ra
- aur62044681-ra

Protein biosynthesis > ribosome biogenesis > large ribosomal subunit (LSU) (269):
aur62000282-ra aur62000393-ra aur62000488-ra aur62000727-ra aur62000739-ra aur62000935-ra aur62001432-ra aur62001507-ra aur62001563-ra aur62001583-ra aur62001613-ra aur62001631-ra aur62001670-ra aur62001883-ra aur62002156-ra aur62002225-ra aur62002354-ra aur62002907-ra aur62003266-ra aur62003639-ra aur62003699-ra aur62004002-ra aur62004108-ra aur62004257-ra aur62004358-ra
aur62004559-ra aur62004576-ra aur62005033-ra aur62005225-ra aur62005237-ra aur62005458-ra aur62005605-ra aur62005786-ra aur62005927-ra aur62006032-ra aur62006124-ra aur62006159-ra aur62006206-ra aur62006210-ra aur62006309-ra aur62006520-ra aur62006630-ra aur62006749-ra aur62006832-ra aur62007415-ra aur62007622-ra aur62008052-ra aur62008373-ra aur62008411-ra aur62008626-ra
aur62008650-ra aur62008685-ra aur62008713-ra aur62008736-ra aur62008786-ra aur62008870-ra aur62009050-ra aur62009067-ra aur62009225-ra aur62009367-ra aur62009405-ra aur62009645-ra aur62009679-ra aur62009759-ra aur62009794-ra aur62009863-ra aur62009935-ra aur62010296-ra aur62010443-ra aur62010637-ra aur62010736-ra aur62010737-ra aur62010739-ra aur62010740-ra aur62010754-ra
aur62011120-ra aur62011632-ra aur62011746-ra aur62012017-ra aur62012075-ra aur62012080-ra aur62012190-ra aur62012194-ra aur62012226-ra aur62012303-ra aur62012335-ra aur62012455-ra aur62012748-ra aur62013371-ra aur62013411-ra aur62013753-ra aur62013775-ra aur62013776-ra aur62013819-ra aur62014254-ra aur62014930-ra aur62014947-ra aur62015098-ra aur62015238-ra aur62015315-ra
aur62015438-ra aur62015502-ra aur62015551-ra aur62015959-ra aur62016002-ra aur62016174-ra aur62016463-ra aur62016815-ra aur62017081-ra aur62017142-ra aur62017178-ra aur62017280-ra aur62017559-ra aur62017949-ra aur62018007-ra aur62018034-ra aur62018551-ra aur62018572-ra aur62018886-ra aur62019616-ra aur62019752-ra aur62020067-ra aur62020111-ra aur62020148-ra aur62020167-ra
aur62020200-ra aur62020220-ra aur62020601-ra aur62020613-ra aur62020774-ra aur62020844-ra aur62020868-ra aur62021165-ra aur62021210-ra aur62021346-ra aur62021685-ra aur62021910-ra aur62022675-ra aur62022824-ra aur62022858-ra aur62022942-ra aur62022979-ra aur62023027-ra aur62023048-ra aur62023088-ra aur62023380-ra aur62023381-ra aur62023398-ra aur62023522-ra aur62023907-ra
aur62023926-ra aur62024048-ra aur62024078-ra aur62024124-ra aur62024283-ra aur62024337-ra aur62024463-ra aur62024583-ra aur62024586-ra aur62024589-ra aur62024975-ra aur62025079-ra aur62025086-ra aur62025092-ra aur62025094-ra aur62025125-ra aur62025327-ra aur62025352-ra aur62025353-ra aur62025357-ra aur62025452-ra aur62025502-ra aur62025522-ra aur62025559-ra aur62025903-ra
aur62025925-ra aur62026053-ra aur62026355-ra aur62026626-ra aur62026892-ra aur62027027-ra aur62027202-ra aur62027317-ra aur62027497-ra aur62027520-ra aur62027577-ra aur62027580-ra aur62027930-ra aur62028336-ra aur62028355-ra aur62028357-ra aur62028358-ra aur62028544-ra aur62028575-ra aur62028627-ra aur62028775-ra aur62029195-ra aur62029204-ra aur62029620-ra aur62029634-ra
aur62029644-ra aur62029807-ra aur62030215-ra aur62030474-ra aur62030745-ra aur62030870-ra aur62031787-ra aur62031840-ra aur62032705-ra aur62033034-ra aur62033036-ra aur62033118-ra aur62033145-ra aur62033260-ra aur62033496-ra aur62033983-ra aur62034729-ra aur62034880-ra aur62035092-ra aur62035333-ra aur62035594-ra aur62035665-ra aur62035776-ra aur62035779-ra aur62035782-ra
aur62035906-ra aur62036041-ra aur62036184-ra aur62036284-ra aur62036383-ra aur62036417-ra aur62036438-ra aur62036500-ra aur62036834-ra aur62036899-ra aur62037008-ra aur62037012-ra aur62037132-ra aur62037594-ra aur62038313-ra aur62038339-ra aur62038746-ra aur62039092-ra aur62039750-ra aur62039964-ra aur62039998-ra aur62040224-ra aur62040244-ra aur62040304-ra aur62040339-ra
aur62040437-ra aur62040450-ra aur62040756-ra aur62040757-ra aur62040759-ra aur62040778-ra aur62040779-ra aur62040781-ra aur62042000-ra aur62042183-ra aur62042508-ra aur62042607-ra aur62042746-ra aur62042922-ra aur62043357-ra aur62043485-ra aur62044143-ra aur62044270-ra aur62044321-ra

Protein biosynthesis > ribosome biogenesis > small ribosomal subunit (SSU) (193):
aur62020793-ra, aur62012333-ra, aur62014430-ra, aur62032734-ra, aur62027929-ra, aur62034925-ra, aur62006375-ra, aur62028108-ra, aur62008687-ra, aur62028806-ra, aur62009619-ra, aur62026957-ra, aur62034567-ra, aur62036282-ra, aur62038379-ra, aur62031771-ra, aur62011879-ra, aur62036090-ra, aur62029708-ra, aur62024433-ra, aur62029730-ra, aur62010741-ra, aur62037222-ra, aur62028593-ra, aur62018476-ra,
aur62037688-ra, aur62030515-ra, aur62007885-ra, aur62037800-ra, aur62037640-ra, aur62007034-ra, aur62010174-ra, aur62039183-ra, aur62011570-ra, aur62022353-ra, aur62027912-ra, aur62008303-ra, aur62016116-ra, aur62021601-ra, aur62023299-ra, aur62028511-ra, aur62026768-ra, aur62015934-ra, aur62024985-ra, aur62027911-ra, aur62027800-ra, aur62029956-ra, aur62006239-ra, aur62043254-ra, aur62038466-ra,
aur62013646-ra, aur62009003-ra, aur62028608-ra, aur62026891-ra, aur62005958-ra, aur62031776-ra, aur62020948-ra, aur62038678-ra, aur62025183-ra, aur62036018-ra, aur62034356-ra, aur62037007-ra, aur62026671-ra, aur62025557-ra, aur62036617-ra, aur62024184-ra, aur62042204-ra, aur62023978-ra, aur62031563-ra, aur62024916-ra, aur62030147-ra, aur62010460-ra, aur62001075-ra, aur62013504-ra, aur62034046-ra,
aur62011297-ra, aur62020580-ra, aur62027060-ra, aur62004057-ra, aur62035669-ra, aur62011246-ra, aur62006390-ra, aur62013092-ra, aur62003071-ra, aur62001342-ra, aur62019695-ra, aur62017905-ra, aur62039731-ra, aur62016761-ra, aur62034125-ra, aur62041458-ra, aur62043266-ra, aur62013609-ra, aur62042092-ra, aur62008505-ra, aur62000798-ra, aur62023152-ra, aur62007571-ra, aur62021587-ra, aur62026609-ra,
aur62030778-ra, aur62035062-ra, aur62032240-ra, aur62030233-ra, aur62010096-ra, aur62028991-ra, aur62005753-ra, aur62025663-ra, aur62033193-ra, aur62018954-ra, aur62037313-ra, aur62032727-ra, aur62040577-ra, aur62008493-ra, aur62033065-ra, aur62041563-ra, aur62037871-ra, aur62008772-ra, aur62042221-ra, aur62004202-ra, aur62033738-ra, aur62037787-ra, aur62043277-ra, aur62005170-ra, aur62026831-ra,
aur62014231-ra, aur62028474-ra, aur62014228-ra, aur62030151-ra, aur62011168-ra, aur62011924-ra, aur62020794-ra, aur62041562-ra, aur62022302-ra, aur62042230-ra, aur62001431-ra, aur62015290-ra, aur62009474-ra, aur62038500-ra, aur62002691-ra, aur62025466-ra, aur62022443-ra, aur62020079-ra, aur62002690-ra, aur62026599-ra, aur62018191-ra, aur62016387-ra, aur62040947-ra, aur62019559-ra, aur62026025-ra,
aur62032319-ra, aur62041063-ra, aur62024465-ra, aur62019552-ra, aur62004917-ra, aur62011452-ra, aur62016605-ra, aur62022465-ra, aur62031065-ra, aur62028592-ra, aur62023973-ra, aur62025292-ra, aur62039311-ra, aur62026056-ra, aur62029769-ra, aur62031369-ra, aur62005314-ra, aur62002671-ra, aur62026938-ra, aur62021014-ra, aur62027613-ra, aur62040675-ra, aur62034184-ra, aur62001831-ra, aur62030628-ra,
aur62019898-ra, aur62020775-ra, aur62032333-ra, aur62009936-ra, aur62012439-ra, aur62009090-ra, aur62001702-ra, aur62013175-ra, aur62035508-ra, aur62006212-ra, aur62022975-ra, aur62024984-ra, aur62032320-ra, aur62033617-ra, aur62015129-ra, aur62006261-ra, aur62019744-ra, aur62017904-ra

Protein biosynthesis > ribosome biogenesis > ribosome assembly (2):
aur62031686-ra aur62032569-ra
